A KEGG organism pathway
Organism: Candidatus Nitronauta litoralis (Prokaryotes > Bacteria > Nitrospinota > Nitronauta)
The steps and any description are KEGG's general ones. This genome's genes are matched to them by orthology.

Reactions:
* Acetyl-CoA <=> Acetoacetyl-CoA. 2 Acetyl-CoA <=> CoA + Acetoacetyl-CoA (R00238, EC 2.3.1.9). Catalysed by acetyl-CoA C-acetyltransferase: G3M70_06850.
* Acetoacetate => Acetoacetyl-CoA. ATP + Acetoacetate + CoA <=> AMP + Diphosphate + Acetoacetyl-CoA (R01357, EC 6.2.1.16). Catalysed by acetoacetyl-CoA synthetase: G3M70_06855.
* Succinate <=> Fumarate. Quinone + Succinate <=> Hydroquinone + Fumarate (R02164, EC 1.3.5.1). Catalysed by succinate dehydrogenase flavoprotein subunit: sdhA (G3M70_01180), G3M70_12785; succinate dehydrogenase iron-sulfur subunit: sdhB (G3M70_01175), sdhB (G3M70_12790); succinate dehydrogenase cytochrome b subunit: G3M70_01185, G3M70_12795.
* Pyruvate => (S)-2-Acetolactate. (S)-2-Acetolactate + CO2 <=> 2 Pyruvate (R00226, EC 2.2.1.6). Catalysed by acetolactate synthase I/II/III large subunit: ilvB (G3M70_02385), G3M70_10765; acetolactate synthase I/III small subunit: ilvN (G3M70_15235).
* Pyruvate => Acetyl-CoA. 2 Reduced ferredoxin + Acetyl-CoA + CO2 + 2 H+ <=> 2 Oxidized ferredoxin + Pyruvate + CoA (R01196, EC 1.2.7.1). Catalysed by pyruvate ferredoxin oxidoreductase alpha subunit: G3M70_06755, G3M70_07775, G3M70_13170; pyruvate ferredoxin oxidoreductase beta subunit: G3M70_06750, G3M70_07780, G3M70_13165; pyruvate ferredoxin oxidoreductase delta subunit: G3M70_07790; pyruvate ferredoxin oxidoreductase gamma subunit: G3M70_06760, G3M70_07785, G3M70_13160.
* Glutaconyl-1-CoA => Crotonoyl-CoA. Glutaconyl-1-CoA <=> Crotonoyl-CoA + CO2 (R03028, EC 1.3.8.6, 7.2.4.5). Catalysed by carboxybiotin decarboxylase: G3M70_03505.

Compounds on the reference map, across all species:
Pyruvate; Acetyl-CoA; L-Glutamate; 2-Oxoglutarate; Succinate; Succinyl-CoA; Fumarate; Methanol; Butanoyl-CoA; Acetoacetate; Acetone; Succinate semialdehyde; Butanoic acid; Acetoacetyl-CoA; 4-Aminobutanoate; (S)-3-Hydroxy-3-methylglutaryl-CoA; (R)-Malate; Diacetyl; (R)-Acetoin; Crotonoyl-CoA; 4-Hydroxybutanoic acid; (R)-3-Hydroxybutanoate; (S)-3-Hydroxybutanoyl-CoA; Maleic acid; Butanal; (S)-Acetoin; Propan-2-ol; Vinylacetyl-CoA; Glutaconyl-1-CoA; Butanoylphosphate; 2-Hydroxyglutarate; (R,R)-Butane-2,3-diol; (S,S)-Butane-2,3-diol; 2-Hydroxyglutaryl-CoA; (R)-3-Hydroxybutanoyl-CoA; (R)-3-((R)-3-Hydroxybutanoyloxy)butanoate; (S)-2-Acetolactate; 1-Butanol; Poly-beta-hydroxybutyrate; 3-Butynoate; 3-Butyn-1-al; 3-Butyn-1-ol; 4-Hydroxybutyryl-CoA; Methyl acetate; meso-2,3-Butanediol; Propane; Butane

This pathway is Butanoate metabolism - Candidatus Nitronauta litoralis.
KEGG pathway nli00650
Class: Metabolism > Carbohydrate metabolism

Related pathways:
* Glycolysis / Gluconeogenesis; Citrate cycle (TCA cycle); Alanine, aspartate and glutamate metabolism; Arginine and proline metabolism; Pyruvate metabolism; Vitamin B6 metabolism
